Glycogen biosynthesis in Georgenia yuyongxinii

Class: Glycan biosynthesis. Proteins placed by automatic annotation (unreviewed entries).

Member: glucose-1-phosphate adenylyltransferase (EC 2.7.7.27). Genes: glgC (FJ693_13920, A0A552WNJ4)
  alpha-D-glucose 1-phosphate + ATP + H(+) = ADP-alpha-D-glucose + diphosphate [RHEA:12120]
Member: maltokinase (EC 2.7.1.175). Genes: FJ693_14675 (A0A552WN60)
  D-maltose + ATP = alpha-maltose 1-phosphate + ADP + H(+) [RHEA:31915]
Other members. Genes: glgB (FJ693_14670, A0A552WN29)
